# Streptomycin biosynthesis - Alysiella crassa
KEGG pathway acrs00521
Organism: Alysiella crassa (Prokaryotes > Bacteria > Betaproteobacteria > Alysiella)
The steps and any description are KEGG's general ones. This genome's genes are matched to them by orthology.
Class: Metabolism > Biosynthesis of other secondary metabolites

Streptomycin is an aminocyclitol-aminoglycoside antibiotic produced by Streptomyces griseus. Streptomycin consists of aminocyclitol (streptidine), 6-deoxyhexose (streptose), and N-methyl-L-glucosamine moieties, which are formed by independent biosynthetic pathways. All of the moieties are derived from D-glucose. The streptidine moiety is synthesized via myo-inositol, which is then oxidized at C-1 and transaminated to give scyllo-inosamine. After phosphorylation, the compound is transamidinated by arginine. The same procedure is repeated at the C-3 position. The streptose moiety is made from D-glucose via a dTDP-glucose pathway. The exact biosynthetic route for the N-methyl-L-glucosamine moiety is unknown, though the biosynthetic gene cluster have been proposed.

dTDP-L-Rha biosynthesis, Glc-1P => dTDP-L-Rha (module M00793, complete in this genome):
1. D-Glucose 1-phosphate => dTDP-glucose. dTTP + D-Glucose 1-phosphate <=> Diphosphate + dTDP-glucose (R02328, EC 2.7.7.24). Catalysed by glucose-1-phosphate thymidylyltransferase: rfbA (LVJ80_00270).
2. dTDP-glucose => dTDP-4-oxo-6-deoxy-D-glucose. dTDP-glucose <=> dTDP-4-oxo-6-deoxy-D-glucose + H2O (R06513, EC 4.2.1.46). Catalysed by dTDP-glucose 4,6-dehydratase: rfbB (LVJ80_00280).
3. dTDP-4-oxo-6-deoxy-D-glucose <=> dTDP-4-dehydro-beta-L-rhamnose (R06514, EC 5.1.3.13). Catalysed by dTDP-4-dehydrorhamnose 3,5-epimerase: rfbC (LVJ80_00245).
4. dTDP-4-dehydro-beta-L-rhamnose => dTDP-L-rhamnose. dTDP-L-rhamnose + NADP+ <=> dTDP-4-dehydro-beta-L-rhamnose + NADPH + H+ (R02777, EC 1.1.1.133). Catalysed by dTDP-4-dehydrorhamnose reductase: rfbD (LVJ80_00255).

Further reactions:
  1D-myo-Inositol 3-phosphate => myo-Inositol. 1D-myo-Inositol 3-phosphate + H2O <=> myo-Inositol + Orthophosphate (R01187, EC 3.1.3.25). Catalysed by myo-inositol-1(or 4)-monophosphatase: LVJ80_07160, LVJ80_10285.
  D-Glucose => D-Glucose 6-phosphate. ATP + D-Glucose <=> ADP + D-Glucose 6-phosphate (R00299, EC 2.7.1.2). Catalysed by glucokinase: LVJ80_01360.

Compounds on the reference map, across all species:
D-Glucose; D-Glucose 6-phosphate; D-Glucose 1-phosphate; myo-Inositol; Streptomycin; dTDP-4-dehydro-beta-L-rhamnose; 2,4,6/3,5-Pentahydroxycyclohexanone; dTDP-glucose; Streptidine 6-phosphate; Streptomycin 6-phosphate; 1-Amino-1-deoxy-scyllo-inositol; Dihydrostreptomycin 6-phosphate; 1-Amino-1-deoxy-scyllo-inositol 4-phosphate; 1-Guanidino-1-deoxy-scyllo-inositol 4-phosphate; 1D-1-Guanidino-3-amino-1,3-dideoxy-scyllo-inositol; dTDP-L-rhamnose; dTDP-L-dihydrostreptose; 1D-myo-Inositol 3-phosphate; 1-Guanidino-1-deoxy-scyllo-inositol; 1D-1-Guanidino-1-deoxy-3-dehydro-scyllo-inositol; O-(1->4)-alpha-L-Dihydrostreptosyl-streptidine 6-phosphate; NDP-N-methyl-L-glucosamine; N1-Amidinostreptamine 6-phosphate; dTDP-4-oxo-6-deoxy-D-glucose

Modules complete in this genome:
  dTDP-L-Rha biosynthesis, Glc-1P => dTDP-L-Rha (M00793)

Related pathways:
  Polyketide sugar unit biosynthesis
